7,8-dihydroneopterin triphosphate biosynthesis in Clostridium tarantellae

Class: Cofactor biosynthesis. Proteins placed by automatic annotation (unreviewed entries).

Sub-pathway: 7,8-dihydroneopterin triphosphate from GTP
Step 1 of 1: GTP cyclohydrolase I (EC 3.5.4.16). Genes: folE (GBZ86_10120, A0A6I1MKR5)
  GTP + H2O = 7,8-dihydroneopterin 3'-triphosphate + formate + H(+) [RHEA:17473]
